Organism: Homo sapiens
Evidence: text mining, prediction, high-throughput screens or automatic expansion of pathway diagrams; not curated as such by hand

Text-mined or predicted regulation:
1. Transcription factors without a cited paper, each regulates transcription of [this gene product]: CTCF, ESR1, FOXA1, GATA2, GATA3, HNF4A, SOX2, STAT1, TFAP2C [PAZAR, DoRothEA confidence D]

Target: HMHB1
Identifier: O97980
Protein name: Minor histocompatibility protein HB-1